AGORA2 Dialister micraerophilus DSM 19965: Peptide metabolism
Organism: Dialister micraerophilus DSM 19965
18 reactions and 3 genes.

- L-alanyl-L-aspartate + H2O <-> L-alanine + L-aspartate in the cytosol. Hydrolysis of L-alanyl-L-aspartate (EC 3.4.11.23), encoded by HMPREF9083_RS04510 or (HMPREF9083_RS03455 or HMPREF9083_RS00975). MetaNetX MNXR63966.
- L-alanyl-L-glutamine + H2O <-> L-alanine + L-glutamine in the cytosol. Hydrolysis of L-alanyl-L-glutamine (EC 3.4.11.23), encoded by HMPREF9083_RS04510 or (HMPREF9083_RS03455 or HMPREF9083_RS00975). MetaNetX MNXR63967.
- L-alanyl-L-glutamate + H2O <-> L-alanine + L-glutamate in the cytosol. Hydrolysis of L-alanyl-L-glutamate (EC 3.4.11.23), encoded by HMPREF9083_RS04510 or (HMPREF9083_RS00975 or HMPREF9083_RS03455). MetaNetX MNXR46338.
- L-alanylglycine + H2O <-> L-alanine + Glycine in the cytosol. Hydrolysis of L-alanylglycine (EC 3.4.11.23), encoded by HMPREF9083_RS04510 or (HMPREF9083_RS00975 or HMPREF9083_RS03455). MetaNetX MNXR63968.
- L-alanyl-L-histidine + H2O <-> L-alanine + L-histidine in the cytosol. Hydrolysis of L-alanyl-L-histidine (EC 3.4.11.23), encoded by HMPREF9083_RS04510 or (HMPREF9083_RS03455 or HMPREF9083_RS00975). MetaNetX MNXR63969.
- L-alanyl-L-leucine + H2O <-> L-alanine + L-leucine in the cytosol. Hydrolysis of L-alanyl-L-leucine (EC 3.4.11.23), encoded by HMPREF9083_RS04510 or (HMPREF9083_RS03455 or HMPREF9083_RS00975). MetaNetX MNXR14387.
- L-alanyl-L-threonine + H2O <-> L-alanine + L-threonine in the cytosol. Hydrolysis of L-alanyl-L-threonine (EC 3.4.11.23), encoded by HMPREF9083_RS04510 or (HMPREF9083_RS03455 or HMPREF9083_RS00975). MetaNetX MNXR80879.
- H2O + L-methionyl-L-alanine <-> L-alanine + L-methionine in the cytosol. Hydrolysis of L-methionyl-L-alanine (EC 3.4.11.23), encoded by HMPREF9083_RS04510 or (HMPREF9083_RS03455 or HMPREF9083_RS00975). MetaNetX MNXR80876.
- Glycyl-L-methionine + H2O <-> Glycine + L-methionine in the cytosol. Hydrolysis of Glycyl-L-methionine (EC 3.4.11.23), encoded by HMPREF9083_RS04510 or (HMPREF9083_RS03455 or HMPREF9083_RS00975). MetaNetX MNXR63965.
- Glycyl-L-asparagine + H2O <-> L-asparagine + Glycine in the cytosol. Hydrolysis of Glycyl-L-asparagine (EC 3.4.11.23), encoded by HMPREF9083_RS04510 or (HMPREF9083_RS03455 or HMPREF9083_RS00975). MetaNetX MNXR63971.
- Glycyl-L-aspartate + H2O <-> L-aspartate + Glycine in the cytosol. Hydrolysis of Glycyl-L-aspartate (EC 3.4.11.23), encoded by HMPREF9083_RS04510 or (HMPREF9083_RS03455 or HMPREF9083_RS00975). MetaNetX MNXR63975.
- Glycyl-L-glutamine + H2O <-> L-glutamine + Glycine in the cytosol. Hydrolysis of Glycyl-L-glutamine (EC 3.4.11.23), encoded by HMPREF9083_RS04510 or (HMPREF9083_RS00975 or HMPREF9083_RS03455). MetaNetX MNXR63972.
- Glycyl-L-glutamate + H2O <-> L-glutamate + Glycine in the cytosol. Hydrolysis of Glycyl-L-glutamate (EC 3.4.11.23), encoded by HMPREF9083_RS04510 or (HMPREF9083_RS00975 or HMPREF9083_RS03455). MetaNetX MNXR63973.
- Glycylleucine + H2O <-> Glycine + L-leucine in the cytosol. Hydrolysis of Glycylleucine (EC 3.4.11.2), encoded by HMPREF9083_RS04510 or (HMPREF9083_RS00975 or HMPREF9083_RS03455). MetaNetX MNXR100349.
- Glycylphenylalanine + H2O <-> Glycine + L-phenylalanine in the cytosol. Hydrolysis of Glycylphenylalanine (EC 3.4.11.2), encoded by HMPREF9083_RS04510 or (HMPREF9083_RS03455 or HMPREF9083_RS00975). MetaNetX MNXR100357.
- Glycylproline + H2O <-> Glycine + L-proline in the cytosol. Hydrolysis of Prolylglycine (EC 3.4.13.18), encoded by HMPREF9083_RS04510 or (HMPREF9083_RS00975 or HMPREF9083_RS03455). MetaNetX MNXR100360.
- Glycyl-L-tyrosine + H2O <-> Glycine + L-tyrosine in the cytosol. Hydrolysis of Glycyl-L-tyrosine (EC 3.4.11.23), encoded by HMPREF9083_RS04510 or (HMPREF9083_RS00975 or HMPREF9083_RS03455). MetaNetX MNXR29607.
- Gly-Cys + H2O -> L-cysteine + Glycine in the cytosol. Gly-Cys aminopeptidase, encoded by HMPREF9083_RS04510 or (HMPREF9083_RS03455 or HMPREF9083_RS00975). MetaNetX MNXR29604.